Anaplerotic Reactions in Thioclava marina 11 10 0 13
Subsystem of EMBL GEMs Thioclava marina 11 10 0 13, a genome-scale metabolic model of Thioclava marina 11 10 0 13. It holds 5 reactions and 7 genes.
The model file names no subsystems; reactions are grouped by the subsystem or pathway that their identifiers have in BiGG, VMH, KEGG or MetaCyc, so a group may be only a fragment of its pathway.

reaction | equation | compartment | EC | gene rule | PMID
Malate synthase | Acetyl-CoA + Glyoxylate + H2O => CoA + H+ + L-Malate | cytosol | 2.3.3.9 | WP_078574306.1 | -
Malic enzyme (NADP) | L-Malate + NADP+ => CO2 + NADPH + Pyruvate | cytosol | 1.1.1.40 | WP_078526545.1 or WP_078573567.1 | -
Inorganic diphosphatase | H2O + Diphosphate => H+ + 2 Phosphate | cytosol | 3.6.1.1 | WP_078528517.1 or WP_078530152.1 or WP_078530519.1 | -
Inorganic triphosphatase | H2O + Inorganic triphosphate => H+ + Phosphate + Diphosphate | cytosol | 3.6.1.25 | WP_078528517.1 or WP_078530152.1 | -
Phosphoenolpyruvate carboxykinase | ATP + Oxaloacetate => ADP + CO2 + Phosphoenolpyruvate | cytosol | 4.1.1.49 | WP_078525957.1 | -